L-valine biosynthesis in Deinococcus deserti VCD115

Class: Amino-acid biosynthesis. Proteins placed by automatic annotation (unreviewed entries).

Sub-pathway: L-valine from pyruvate
Step 1 of 4: acetolactate synthase (EC 2.2.1.6). Genes: ilvB (Deide_16810, C1CWT5), ilvH (Deide_16820, C1CWT6)
  2 pyruvate + H(+) = (2S)-2-acetolactate + CO2 [RHEA:25249]
Step 3 of 4: dihydroxy-acid dehydratase (EC 4.2.1.9). Genes: ilvD (Deide_10590, C1CUT4)
  (2R)-2,3-dihydroxy-3-methylbutanoate = 3-methyl-2-oxobutanoate + H2O [RHEA:24809]
  (2R,3R)-2,3-dihydroxy-3-methylpentanoate = (S)-3-methyl-2-oxopentanoate + H2O [RHEA:27694]
Step 4 of 4: branched-chain-amino-acid transaminase (EC 2.6.1.42). Genes: Deide_09200 (C1D1S3)
  L-leucine + 2-oxoglutarate = 4-methyl-2-oxopentanoate + L-glutamate [RHEA:18321]
  L-valine + 2-oxoglutarate = 3-methyl-2-oxobutanoate + L-glutamate [RHEA:24813]
  L-isoleucine + 2-oxoglutarate = (S)-3-methyl-2-oxopentanoate + L-glutamate [RHEA:24801]
